Organism: Arcanobacterium bovis. Proteins placed by automatic annotation (unreviewed entries).

Sub-pathway: (R)-pantoate from 3-methyl-2-oxobutanoate
Step 1 of 2: 3-methyl-2-oxobutanoate hydroxymethyltransferase (EC 2.1.2.11). Genes: panB (EZJ44_02600, A0A4Q9V2X2)
  (6R)-5,10-methylene-5,6,7,8-tetrahydrofolate + 3-methyl-2-oxobutanoate + H2O = 2-dehydropantoate + (6S)-5,6,7,8-tetrahydrofolate [RHEA:11824]

Sub-pathway: beta-alanine from L-aspartate
Step 1 of 1: aspartate 1-decarboxylase (EC 4.1.1.11). Genes: panD (EZJ44_06010, A0A4Q9UZN3)
  L-aspartate + H(+) = beta-alanine + CO2 [RHEA:19497]

Sub-pathway: (R)-pantothenate from (R)-pantoate and beta-alanine
Step 1 of 1: pantoate--beta-alanine ligase (AMP-forming) (EC 6.3.2.1). Genes: panC (EZJ44_06005, A0A4Q9UZU8)
  (R)-pantoate + beta-alanine + ATP = (R)-pantothenate + AMP + diphosphate + H(+) [RHEA:10912]

Pathway: (R)-pantothenate biosynthesis (cofactor biosynthesis) in Arcanobacterium bovis.
